# Protein translocation > peroxisome > importomer translocation system > cargo-receptor system > component Pex5

Organism: Setaria viridis
Source: MapMan bin assignment (PLAZA 5.0)

Genes assigned to this bin (1):
- LOC117860357 (peroxisome biogenesis protein 5)

Identifier: 23.4.1.1.1
Parent bin: Protein translocation > peroxisome > importomer translocation system > cargo-receptor system
